Enzyme classification > EC_1 oxidoreductases > EC_1.3 oxidoreductase acting on CH-CH group of donor
Oryza sativa ssp. indica, MapMan bin assignment (PLAZA 5.0)

Identifier: 50.1.3
Parent bin: Enzyme classification > EC_1 oxidoreductases

Genes assigned to this bin (42):
- OsR498G0100023200.01
- OsR498G0100023400.01
- OsR498G0100504200.01
- OsR498G0100505800.01
- OsR498G0100970600.01
- OsR498G0100971200.01
- OsR498G0204120400.01
- OsR498G0204615200.01
- OsR498G0204968900.01
- OsR498G0305070000.01
- OsR498G0408642800.01
- OsR498G0408643600.01
- OsR498G0408644000.01
- OsR498G0408644200.01
- OsR498G0408830600.01
- OsR498G0509648000.01
- OsR498G0510452500.01
- OsR498G0611854600.01
- OsR498G0611854800.01
- OsR498G0611856400.01
- OsR498G0611856600.01
- OsR498G0611857200.01
- OsR498G0611857400.01
- OsR498G0611857600.01
- OsR498G0612388400.01
- OsR498G0612394600.01
- OsR498G0612895400.01
- OsR498G0713568400.01
- OsR498G0815962200.01
- OsR498G0917619300.01
- OsR498G0917960900.01
- OsR498G1019196100.01
- OsR498G1119723100.01
- OsR498G1221145100.01
- OsR498G1221146100.01
- OsR498G1221146700.01
- OsR498G1221146900.01
- OsR498G1221147500.01
- OsR498G1221241000.01
- OsR498G1221242000.01
- OsR498G1221242800.01
- OsR498G1221249000.01
